UMP biosynthesis via de novo pathway in Plasmodium falciparum 3D7

Class: Pyrimidine metabolism. Proteins placed by automatic annotation (unreviewed entries).

Sub-pathway: (S)-dihydroorotate from bicarbonate
Step 2 of 3: aspartate carbamoyltransferase (EC 2.1.3.2). Genes: PF3D7_1344800 (A0A5K1K910)
  carbamoyl phosphate + L-aspartate = N-carbamoyl-L-aspartate + phosphate + H(+) [RHEA:20013]

Not placed at a step:
Other members. Genes: PF3D7_0512700 (Q8I3Y0), PF3D7_1472900 (Q8IKA9)
